Methylglyoxal Metabolism in Cellulophaga algicola DSM 14237
Subsystem of EMBL GEMs Cellulophaga algicola DSM 14237, a genome-scale metabolic model of Cellulophaga algicola DSM 14237. It holds 4 reactions and 5 genes.
The model file names no subsystems; reactions are grouped by the subsystem or pathway that their identifiers have in BiGG, VMH, KEGG or MetaCyc, so a group may be only a fragment of its pathway.

1. Methylglyoxal synthase (MGSA), EC 4.2.3.3
   Dihydroxyacetone phosphate => Methylglyoxal + Phosphate  (cytosol)
   Genes: WP_013550571.1 (can also be spontaneous)

2. Aldose reductase (methylglyoxal) (ALR2), EC 1.1.1.-
   H+ + Methylglyoxal + NADPH => Acetol + NADP+  (cytosol)
   Genes: WP_013550038.1 or WP_013552339.1

3. Lactoylglutathione lyase (LGTHL), EC 4.4.1.5
   Reduced glutathione + Methylglyoxal => (R)-S-Lactoylglutathione  (cytosol)
   Genes: WP_013552475.1

4. Hydroxyacylglutathione hydrolase (GLYOX), EC 3.1.2.6
   H2O + (R)-S-Lactoylglutathione => Reduced glutathione + H+ + D-Lactate  (cytosol)
   Genes: WP_013549393.1

Genes: WP_013550038.1, WP_013552339.1, WP_013549393.1, WP_013552475.1, WP_013550571.1